LPS lipid A biosynthesis in Patulibacter medicamentivorans

Class: Bacterial outer membrane biogenesis. Proteins placed by automatic annotation (unreviewed entries).

Member: UDP-N-acetylglucosamine diphosphorylase (EC 2.7.7.23); glucosamine-1-phosphate N-acetyltransferase (EC 2.3.1.157). Genes: glmU (PAI11_33540, H0E939)
  N-acetyl-alpha-D-glucosamine 1-phosphate + UTP + H(+) = UDP-N-acetyl-alpha-D-glucosamine + diphosphate [RHEA:13509]
  alpha-D-glucosamine 1-phosphate + acetyl-CoA = N-acetyl-alpha-D-glucosamine 1-phosphate + CoA + H(+) [RHEA:13725]
